Pyrimidine metabolism in Aquimarina latercula DSM 2041
Subsystem of EMBL GEMs Aquimarina latercula DSM 2041, a genome-scale metabolic model of Aquimarina latercula DSM 2041. It holds 4 reactions and 3 genes.
The model file names no subsystems; reactions are grouped by the subsystem or pathway that their identifiers have in BiGG, VMH, KEGG or MetaCyc, so a group may be only a fragment of its pathway.

reaction | equation | compartment | EC | gene rule | PMID
DCMPDA: DCMP deaminase | DCMP + H+ + H2O ⇌ DUMP + Ammonium | cytosol | 3.5.4.12 | WP_027393961.1 | -
ITCY: ITP:cytidine 5'-phosphotransferase | Cytidine + ITP → CMP + H+ + IDP | cytosol | 2.7.1.48 | WP_027395669.1 | -
PYK5: Pyruvate kinase(5) | H+ + IDP + Phosphoenolpyruvate → ITP + Pyruvate | cytosol | 2.7.1.40 | WP_027394582.1 | -
URIK3: Uridine kinase (ITP:Uridine) | ITP + Uridine → H+ + IDP + UMP | cytosol | 2.7.1.48 | WP_027395669.1 | -

Genes: WP_027393961.1, WP_027395669.1, WP_027394582.1